Organism: Exophiala spinifera. Proteins placed by automatic annotation (unreviewed entries).

Sub-pathway: formate from formaldehyde (glutathione route)
Step 1 of 3: S-(hydroxymethyl)glutathione synthase (EC 4.4.1.22). Genes: PV08_07508 (A0A0D2BTX8)
  S-(hydroxymethyl)glutathione = glutathione + formaldehyde [RHEA:22488]

Pathway: formaldehyde degradation (one-carbon metabolism) in Exophiala spinifera.
